Coenzyme metabolism > prenylquinone biosynthesis > 4-hydroxybenzoate biosynthesis
Dioscorea dumetorum, MapMan bin assignment (PLAZA 5.0)

Identifier: 7.8.1
Parent bin: Coenzyme metabolism > prenylquinone biosynthesis
Child terms with annotated genes: Coenzyme metabolism > prenylquinone biosynthesis > 4-hydroxybenzoate biosynthesis > p-coumarate:CoA ligase (4CL) (4)

Coenzyme metabolism > prenylquinone biosynthesis > 4-hydroxybenzoate biosynthesis > p-coumarate:CoA ligase (4CL) (4):
DDU103G0001, DDU461G0007, DDU550G0092, DDU612G0076
